# Itpr2
Organism: Mus musculus (translated from human by orthology)
Evidence: text mining, prediction, high-throughput screens or automatic expansion of pathway diagrams; not curated as such by hand
Identifier: Q9Z329
Protein name: Inositol 1,4,5-trisphosphate-gated calcium channel ITPR2

Text-mined or predicted regulation:
1. Transcription factors without a cited paper, each regulates transcription of Itpr2: Arid3a, Arnt, Atf2, Atf3, Atf7, Batf, Bcl11a, Bmal1, Cdx2, Cebpb, Cebpg, Creb1, Creb3, Crem, Ebf1, Erg, Etv4, Etv6, Fosl1, Fosl2, Foxa2, Foxm1, Foxp1, Gabpa, Gata1, Gata6, Gm28047, Gtf2b, Hif1a, Hinfp, Hnf4g, Hoxb13, Irf4, Irf9, Jun, Junb, Jund, Lyl1, Mafb, Maff, Mafg, Mafk, Max, Mef2a, Mef2c, Meis1, Mybl2, Myc, Nanog, Nfe2, Nfic, Nme2, Nr2f2, Nr2f6, Nr3c1, Nr4a1, Onecut1, Otx2, Pax5, Pax8, Pou5f1, Rbpj, Rela, Runx2, Runx3, Rxra, Smad1, Smad3, Sox11, Sox13, Spib, Stat5a, Stat5b, Tbx21, Tcf3, Tcf4, Tcf7, Tcf7l2, Tead2, Tead4, Terf1, Tfap4, Tp63, Vdr, Yy1, Zfp110, Zfp273, Zfp369, Zfp457, Zfp58, Zfp595, Zfp644, Zfp708, Zfp738, Zfp85, Znf143, Znf24, Znf318, Znf728, Znf750 [ReMap, DoRothEA confidence D]; Bach1, E2f1, E2f4, Egr1, Esr1, Ets1, Mitf, Prdm14, Stat1, Tfap2c, Znf263 [PAZAR, DoRothEA confidence D]; Cebpa, Ctcf, Fos, Foxa1, Gata2, Hnf4a, Runx1, Sox2, Spi1, Tal1 [PAZAR, ReMap, DoRothEA confidence B]; Foxo1 [JASPAR, ReMap, DoRothEA confidence C]; Gata3 [JASPAR, PAZAR, ReMap, DoRothEA confidence B]; Pdx1 [HOCOMOCO, ReMap, DoRothEA confidence C]; Sp1, Tcf12 [ARACNe-GTEx, ReMap, DoRothEA confidence C]